Thiamine diphosphate biosynthesis in Cellulomonas persica

Class: Cofactor biosynthesis. Proteins placed by automatic annotation (unreviewed entries).

Sub-pathway: 4-amino-2-methyl-5-diphosphomethylpyrimidine from 5-amino-1-(5-phospho-D-ribosyl)imidazole
Step 2 of 3: hydroxymethylpyrimidine kinase (EC 2.7.1.49); phosphooxymethylpyrimidine kinase (EC 2.7.4.7). Genes: CPE01_28990 (A0A510UXB2)
  4-amino-5-hydroxymethyl-2-methylpyrimidine + ATP = 4-amino-2-methyl-5-(phosphooxymethyl)pyrimidine + ADP + H(+) [RHEA:23096]
  4-amino-2-methyl-5-(phosphooxymethyl)pyrimidine + ATP = 4-amino-2-methyl-5-(diphosphooxymethyl)pyrimidine + ADP [RHEA:19893]

Sub-pathway: 4-methyl-5-(2-phosphoethyl)-thiazole from 5-(2-hydroxyethyl)-4-methylthiazole
Step 1 of 1: hydroxyethylthiazole kinase (EC 2.7.1.50). Genes: thiM (CPE01_28970, A0A510UWU9)
  5-(2-hydroxyethyl)-4-methylthiazole + ATP = 4-methyl-5-(2-phosphooxyethyl)-thiazole + ADP + H(+) [RHEA:24212]

Sub-pathway: thiamine phosphate from 4-amino-2-methyl-5-diphosphomethylpyrimidine and 4-methyl-5-(2-phosphoethyl)-thiazole
Step 1 of 1: thiamine phosphate synthase (EC 2.5.1.3). Genes: thiE (CPE01_28980, A0A510V232)
  4-methyl-5-(2-phosphooxyethyl)-thiazole + 4-amino-2-methyl-5-(diphosphooxymethyl)pyrimidine + H(+) = thiamine phosphate + diphosphate [RHEA:22328]
  2-(2-carboxy-4-methylthiazol-5-yl)ethyl phosphate + 4-amino-2-methyl-5-(diphosphooxymethyl)pyrimidine + 2 H(+) = thiamine phosphate + CO2 + diphosphate [RHEA:47848]
  2-[(2R,5Z)-2-carboxy-4-methylthiazol-5(2H)-ylidene]ethyl phosphate + 4-amino-2-methyl-5-(diphosphooxymethyl)pyrimidine + 2 H(+) = thiamine phosphate + CO2 + diphosphate [RHEA:47844]

Sub-pathway: thiamine diphosphate from thiamine phosphate
Step 1 of 1: thiamine-phosphate kinase (EC 2.7.4.16). Genes: thiL (CPE01_09460, A0A510URE5)
  thiamine phosphate + ATP = thiamine diphosphate + ADP [RHEA:15913]
